AGORA2 Bacteroides fragilis ERR2221134: Vitamin B2 metabolism
Organism: Bacteroides fragilis ERR2221134
12 reactions and 14 genes.

- D-ribulose 5-phosphate(2-) -> 3,4-dihydroxy-2-butanone 4-phosphate + Formate + proton in the cytosol. 3,4-Dihydroxy-2-butanone-4-phosphate synthase (EC 4.1.99.12), encoded by (ERR2221134.contigs.RAST.CDS.2087 or ERR2221134.contigs.RAST.CDS.3485) and ERR2221134.contigs.RAST.CDS.3485.
- 4-(1-D-Ribitylamino)-5-aminouracil + 3,4-dihydroxy-2-butanone 4-phosphate -> 6,7-Dimethyl-8-(1-D-ribityl)lumazine + 2 Water + hydrogenphosphate in the cytosol. riboflavin synthase (EC 2.5.1.9), encoded by ERR2221134.contigs.RAST.CDS.1598.
- 2 6,7-Dimethyl-8-(1-D-ribityl)lumazine -> 4-(1-D-Ribitylamino)-5-aminouracil + Riboflavin in the cytosol. riboflavin synthase (EC 2.5.1.9), encoded by ERR2221134.contigs.RAST.CDS.753.
- ATP + Riboflavin -> ADP + FMN + proton in the cytosol. Riboflavin Kinase (EC 2.7.1.26), encoded by ERR2221134.contigs.RAST.CDS.369 and ERR2221134.contigs.RAST.CDS.369.
- ATP + FMN + proton -> Flavin adenine dinucleotide oxidized + Diphosphate in the cytosol. FMN Adenylyltransferase (EC 2.7.7.2), encoded by ERR2221134.contigs.RAST.CDS.369 and ERR2221134.contigs.RAST.CDS.369.
- 4 Fe2+ + 4 proton + O2 -> 4 Fe3+ + 2 Water in the cytosol. Ferroxidase (EC 1.16.3.1), encoded by ERR2221134.contigs.RAST.CDS.3124.
- GTP + 3 Water -> 2,5-Diamino-6-hydroxy-4-(5-phosphoribosylamino)-pyrimidine + Formate + 2 proton + Diphosphate in the cytosol. GTP cyclohydrolase II (EC 3.5.4.25), encoded by ERR2221134.contigs.RAST.CDS.3485.
- 2,5-Diamino-6-hydroxy-4-(5-phosphoribosylamino)-pyrimidine + Water + proton -> 5-Amino-6-(5-phosphoribosylamino)uracil + Ammonium in the cytosol. diaminohydroxyphosphoribosylaminopyrimidine deaminase (EC 3.5.4.26), encoded by ERR2221134.contigs.RAST.CDS.3560 and (ERR2221134.contigs.RAST.CDS.3858 or ERR2221134.contigs.RAST.CDS.3560).
- 5-Amino-6-(5-phosphoribosylamino)uracil + proton + Nicotinamide adenine dinucleotide phosphate - reduced -> 5-Amino-6-(5-phosphoribitylamino)uracil + Nicotinamide adenine dinucleotide phosphate in the cytosol. 5-amino-6-(5-phosphoribosylamino)uracil reductase (EC 1.1.1.193), encoded by ERR2221134.contigs.RAST.CDS.3858 or ERR2221134.contigs.RAST.CDS.3560.
- 5-Amino-6-(5-phosphoribitylamino)uracil + Water -> 4-(1-D-Ribitylamino)-5-aminouracil + hydrogenphosphate in the cytosol. pyrimidine phosphatase (EC 3.1.3.-), no gene assigned.
- ATP + GTP -> AMP + Guanosine 3-diphosphate 5-triphosphate + proton in the cytosol. GTP diphosphokinase (EC 2.7.6.5), encoded by ERR2221134.contigs.RAST.CDS.3929 or ERR2221134.contigs.RAST.CDS.3350.
- Water + NMN -> hydrogenphosphate + N-Ribosylnicotinamide in the cytosol. 5-Nucleotidase (dTMP) (EC 3.1.3.35, 3.1.3.5, 3.1.3.89), encoded by ERR2221134.contigs.RAST.CDS.813 or ERR2221134.contigs.RAST.CDS.3685 or ERR2221134.contigs.RAST.CDS.3513 or ERR2221134.contigs.RAST.CDS.3512.

Genes: ERR2221134.contigs.RAST.CDS.3858, ERR2221134.contigs.RAST.CDS.3560, ERR2221134.contigs.RAST.CDS.2087, ERR2221134.contigs.RAST.CDS.3485, ERR2221134.contigs.RAST.CDS.3124, ERR2221134.contigs.RAST.CDS.369, ERR2221134.contigs.RAST.CDS.3929, ERR2221134.contigs.RAST.CDS.3350, ERR2221134.contigs.RAST.CDS.813, ERR2221134.contigs.RAST.CDS.3685, ERR2221134.contigs.RAST.CDS.3513, ERR2221134.contigs.RAST.CDS.3512, ERR2221134.contigs.RAST.CDS.1598, ERR2221134.contigs.RAST.CDS.753